A KEGG organism pathway
Organism: Thiocapsa sp. M50B4 (Prokaryotes > Bacteria > other Gammaproteobacteria > Thiocapsa)
Projected from a reference pathway through KEGG orthologs, so not all of it need apply to this organism.

Reaction sequence 1
1. Acetyl-CoA <=> Acetyl phosphate. Acetyl-CoA + Orthophosphate <=> CoA + Acetyl phosphate (R00230, EC 2.3.1.8). Catalysed by phosphate acetyltransferase: KFB96_11060; phosphate acetyltransferase: pta (KFB96_15305).
2. Acetyl phosphate <=> Acetate. ATP + Acetate <=> ADP + Acetyl phosphate (R00315, EC 2.7.2.1). Catalysed by acetate kinase: KFB96_15300.

Reaction sequence 2 (genes listed for only part of it)
1. Acetyl-CoA => Pyruvate. 2 Reduced ferredoxin + Acetyl-CoA + CO2 + 2 H+ <=> 2 Oxidized ferredoxin + Pyruvate + CoA (R01196, EC 1.2.7.1, 1.2.7.11). Catalysed by 2-oxoglutarate/2-oxoacid ferredoxin oxidoreductase subunit alpha: KFB96_21880; 2-oxoglutarate/2-oxoacid ferredoxin oxidoreductase subunit beta: KFB96_21885; pyruvate-ferredoxin/flavodoxin oxidoreductase: KFB96_02485, nifJ (KFB96_04605). Alternatively: Pyruvate + CoA + Oxidized flavodoxin <=> Acetyl-CoA + CO2 + Reduced flavodoxin (R10866, EC 1.2.8.1). Catalysed by pyruvate-ferredoxin/flavodoxin oxidoreductase: KFB96_02485, nifJ.
2. Pyruvate => Phosphoenolpyruvate. ATP + Pyruvate + H2O <=> AMP + Phosphoenolpyruvate + Orthophosphate (R00199, EC 2.7.9.2). Catalysed by pyruvate, water dikinase: ppsA (KFB96_09045). Alternatively: ATP + Pyruvate + Orthophosphate <=> AMP + Phosphoenolpyruvate + Diphosphate (R00206, EC 2.7.9.1). Catalysed by pyruvate, orthophosphate dikinase: ppdK (KFB96_23325).
3. Phosphoenolpyruvate => Oxaloacetate. Orthophosphate + Oxaloacetate <=> H2O + Phosphoenolpyruvate + CO2 (R00345, EC 4.1.1.31). Catalysed by phosphoenolpyruvate carboxylase: ppc (KFB96_05140).
  Alternative to steps 2-3: Pyruvate => Oxaloacetate. ATP + Pyruvate + HCO3- <=> ADP + Orthophosphate + Oxaloacetate (R00344, EC 6.4.1.1). Catalysed by pyruvate carboxylase subunit A: KFB96_23175; pyruvate carboxylase subunit B: oadA (KFB96_23185).
4. Oxaloacetate => (S)-Malate. (S)-Malate + NAD+ <=> Oxaloacetate + NADH + H+ (R00342, EC 1.1.1.37). Catalysed by malate dehydrogenase: mdh (KFB96_16635).
5. (S)-Malate <=> Fumarate. (S)-Malate <=> Fumarate + H2O (R01082, EC 4.2.1.2). Catalysed by fumarate hydratase, class I: KFB96_08405.
6. Fumarate <=> Succinate. Quinone + Succinate <=> Hydroquinone + Fumarate (R02164, EC 1.3.5.1). Catalysed by succinate dehydrogenase flavoprotein subunit: sdhA (KFB96_09215), sdhA (KFB96_14915); succinate dehydrogenase iron-sulfur subunit: KFB96_09210, sdhB (KFB96_14910); succinate dehydrogenase cytochrome b subunit: sdhC (KFB96_09225), KFB96_14920; succinate dehydrogenase membrane anchor subunit: sdhD (KFB96_09220).
7. Succinate => Succinyl-CoA. ATP + Succinate + CoA <=> ADP + Orthophosphate + Succinyl-CoA (R00405, EC 6.2.1.5). Catalysed by succinyl-CoA synthetase alpha subunit: sucD (KFB96_12690); succinyl-CoA synthetase beta subunit: sucC (KFB96_12695).
8. Succinyl-CoA => 2-Oxoglutarate. 2 Reduced ferredoxin + Succinyl-CoA + CO2 + 2 H+ <=> 2 Oxidized ferredoxin + 2-Oxoglutarate + CoA (R01197, EC 1.2.7.11, 1.2.7.3). Catalysed by 2-oxoglutarate/2-oxoacid ferredoxin oxidoreductase subunit alpha: KFB96_21880; 2-oxoglutarate/2-oxoacid ferredoxin oxidoreductase subunit beta: KFB96_21885.
9. 2-Oxoglutarate => Isocitrate. Isocitrate + NADP+ <=> 2-Oxoglutarate + CO2 + NADPH + H+ (R00267, EC 1.1.1.42). Catalysed by isocitrate dehydrogenase: icd (KFB96_11480).
10. Isocitrate => cis-Aconitate. Reaction R01900. No gene is listed for this step.
11. cis-Aconitate => Citrate. Reaction R01325. No gene is listed for this step.
12. Citrate => (3S)-Citryl-CoA. Reaction R01322. No gene is listed for this step.
13. (3S)-Citryl-CoA => Oxaloacetate + Acetyl-CoA. Reaction R00354. No gene is listed for this step.

Further reactions
  Acetyl-CoA => Malonyl-CoA. ATP + Acetyl-CoA + HCO3- <=> ADP + Orthophosphate + Malonyl-CoA (R00742, EC 6.4.1.2). Catalysed by acetyl-CoA carboxylase, biotin carboxylase subunit: accC (KFB96_18435); acetyl-CoA carboxylase carboxyl transferase subunit alpha: accA (KFB96_12870); acetyl-CoA carboxylase carboxyl transferase subunit beta: KFB96_00370; acetyl-CoA carboxylase biotin carboxyl carrier protein: KFB96_18440.
  Acetoacetyl-CoA => Acetyl-CoA. 2 Acetyl-CoA <=> CoA + Acetoacetyl-CoA (R00238, EC 2.3.1.9). Catalysed by acetyl-CoA C-acetyltransferase: KFB96_18375.
  10-Formyltetrahydrofolate => 5,10-Methenyltetrahydrofolate. 5,10-Methenyltetrahydrofolate + H2O <=> 10-Formyltetrahydrofolate + H+ (R01655, EC 3.5.4.9). Catalysed by methylenetetrahydrofolate dehydrogenase (NADP+) / methenyltetrahydrofolate cyclohydrolase: folD (KFB96_22305).
  5,10-Methenyltetrahydrofolate => 5,10-Methylenetetrahydrofolate. 5,10-Methylenetetrahydrofolate + NADP+ <=> 5,10-Methenyltetrahydrofolate + NADPH (R01220, EC 1.5.1.5). Catalysed by methylenetetrahydrofolate dehydrogenase (NADP+) / methenyltetrahydrofolate cyclohydrolase: folD.
  5,10-Methylenetetrahydrofolate => 5-Methyltetrahydrofolate. 5-Methyltetrahydrofolate + NAD+ <=> 5,10-Methylenetetrahydrofolate + NADH + H+ (R07168, EC 1.5.1.54). Catalysed by methylenetetrahydrofolate reductase (NADH): metF (KFB96_12350).
  Acetate => Acetyl-CoA. ATP + Acetate + CoA <=> AMP + Diphosphate + Acetyl-CoA (R00235, EC 6.2.1.1). Catalysed by acetyl-CoA synthetase: acs (KFB96_12000).

The pathway described above: Carbon fixation pathways in prokaryotes - Thiocapsa sp. M50B4
KEGG pathway thim00720
Class: Metabolism > Energy metabolism

Modules complete in this genome
  Phosphate acetyltransferase-acetate kinase pathway, acetyl-CoA => acetate (M00579)
